A KEGG organism pathway
Organism: Staphylococcus parequorum (Prokaryotes > Bacteria > Bacilli > Staphylococcus)
Projected from a reference pathway through KEGG orthologs, so not all of it need apply to this organism.
Only part of this genome's gene assignments is listed here.

## Reactions
  Ammonia => L-Glutamine. ATP + L-Glutamate + Ammonia <=> ADP + Orthophosphate + L-Glutamine (R00253, EC 6.3.1.2). Catalysed by glutamine synthetase: glnA (AAA453_09935).

Name of this pathway: Nitrogen metabolism - Staphylococcus parequorum
KEGG pathway spak00910
Class: Metabolism > Energy metabolism

The biological process of the nitrogen cycle is a complex interplay among different microorganisms catalyzing different reactions, where nitrogen is found in various oxidation states ranging from +5 in nitrate to -3 in ammonia. The core nitrogen cycle involves four reduction pathways and two oxidation pathways. Nitrogen fixation is the process of reducing atmospheric molecular nitrogen to ammonia, a biologically useful reduced form incorporated into amino acids and other vital compounds. The ability of fixing atmospheric nitrogen by the nitrogenase enzyme complex is present in restricted prokaryotes (diazotrophs). The other reduction pathways are assimilatory nitrate reduction and dissimilatory nitrate reduction both for conversion to ammonia, and denitrification. Denitrification is a respiration in which nitrate or nitrite is reduced as a terminal electron acceptor under low oxygen or anoxic conditions, producing gaseous nitrogen compounds (N2, NO and N2O) to the atmosphere. The two oxidation pathways are nitrification and anaerobic ammonium oxidation (anammox). Nitrification is the oxidation of ammonia (NH3) with oxygen into nitrite followed by the oxidation of nitrite into nitrate. The first step is performed by ammonia-oxidizing microorganisms (e.g., Nitrosomonas and Nitrosococcus) and the second step by nitrite-oxidizing microorganisms (e.g., Nitrobacter). Anammox is a biochemical process of oxidizing ammonium (NH4+) into dinitrogen gas (N2) using nitrite as an electron acceptor. It occurs in the anammoxosome, a membrane bound compartment inside the cytoplasm, of anammox bacteria (e.g., Planctomycetes).
